MapMan bin: Protein modification > glycosylation > N-linked glycosylation > dolichol-phosphate-linked oligosaccharide precursor assembly > ALG13-ALG14 UDP-N-acetylglucosamine transferase heterodimer > catalytic component ALG13
Species: Asparagus officinalis
Database: MapMan bin assignment (PLAZA 5.0)
Identifier: 18.1.1.4.2.1
Parent bin: Protein modification > glycosylation > N-linked glycosylation > dolichol-phosphate-linked oligosaccharide precursor assembly > ALG13-ALG14 UDP-N-acetylglucosamine transferase heterodimer

Genes assigned to this bin (2):
- evm.TU.AsparagusV1_06.209.V1.1
- evm.TU.AsparagusV1_08.3504.V1.1
